Cysteine Metabolism in Luminiphilus syltensis NOR5 1B
Subsystem of EMBL GEMs Luminiphilus syltensis NOR5 1B, a genome-scale metabolic model of Luminiphilus syltensis NOR5 1B. It holds 14 reactions and 17 genes.
The model file names no subsystems; reactions are grouped by the subsystem or pathway that their identifiers have in BiGG, VMH, KEGG or MetaCyc, so a group may be only a fragment of its pathway.

- Cys-Gly + H2O => L-Cysteine + Glycine in the cytosol. Alanyl aminopeptidase (cys-gly) (EC 3.4.13.18), encoded by WP_009019293.1 or WP_009020362.1 or WP_040482082.1.
- O-Acetyl-L-serine + Reduced thioredoxin + Thiosulfate <=> Acetate + L-Cysteine + H+ + Sulfite + Oxidized thioredoxin in the cytosol. Cysteine synthase  Thiosulfate (EC 2.5.1.47, 2.5.1.49, 4.2.99.8), encoded by WP_040482060.1.
- L-Cysteine + H2O => Hydrogen sulfide + Ammonium + Pyruvate in the cytosol. Cysteine Desulfhydrase (EC 4.4.1.8), encoded by WP_009019868.1 or WP_009019997.1.
- O-Acetyl-L-serine + Hydrogen sulfide => Acetate + L-Cysteine + H+ in the cytosol. Cysteine synthase (EC 2.5.1.65), encoded by WP_009021399.1 or WP_040482060.1.
- L-Cysteine => L-Alanine + Sulfur in the cytosol. Cysteine desulfurase, encoded by WP_009020362.1.
- O-Acetyl-L-serine + Hydrogen sulfide => Acetate + L-Cysteine in the cytosol. Cysteine synthase (EC 2.5.1.47, 2.5.1.65), encoded by WP_040482060.1.
- 5 H+ + 3 NADPH + Sulfite => 3 H2O + Hydrogen sulfide + 3 NADP+ in the cytosol. Sulfite reductase  NADPH2 (EC 1.8.1.2), no gene assigned.
- ATP + GTP + H2O + Sulfate => Adenosine 5'-phosphosulfate + GDP + Phosphate + Diphosphate in the cytosol. Sulfate adenyltransferase (EC 2.7.7.4), encoded by WP_009019177.1.
- Adenosine 5'-phosphosulfate + ATP => ADP + H+ + 3'-Phosphoadenylyl sulfate in the cytosol. Adenylyl-sulfate kinase (EC 2.7.1.25), encoded by WP_009020070.1.
- 3'-Phosphoadenylyl sulfate + Reduced thioredoxin => 2 H+ + Adenosine 3',5'-bisphosphate + Sulfite + Oxidized thioredoxin in the cytosol. Phosphoadenylyl-sulfate reductase (thioredoxin) (EC 1.8.4.8), encoded by WP_009019129.1 or WP_009019628.1 or (WP_009019129.1 and WP_009019628.1) or (WP_009019628.1 and WP_009020318.1).
- H2O + Adenosine 3',5'-bisphosphate => AMP + Phosphate in the cytosol. 3',5'-bisphosphate nucleotidase (EC 3.1.3.7), encoded by WP_009019410.1.
- Glutaredoxin (reduced) + 3'-Phosphoadenylyl sulfate => Glutaredoxin (oxidized) + 2 H+ + Adenosine 3',5'-bisphosphate + Sulfite in the cytosol. Phosphoadenylyl-sulfate reductase (glutaredoxin) (EC 1.8.4.8), encoded by WP_009019628.1 or WP_009019921.1 or WP_009021169.1 or (WP_009019628.1 and WP_009019921.1) or (WP_009019628.1 and WP_009021169.1).
- Acetyl-CoA + L-Serine <=> O-Acetyl-L-serine + CoA in the cytosol. Serine O-acetyltransferase (EC 2.3.1.30), encoded by WP_009020583.1 or WP_040482070.1.
- O-Acetyl-L-serine + Thiosulfate => Acetate + S-Sulfo-L-cysteine in the cytosol. O-acetyl-L-serine sulfhydrylase (EC 2.5.1.47), encoded by WP_040482060.1.